Organism: Sphingomonas alpina. Proteins placed by automatic annotation (unreviewed entries).

Sub-pathway: S-adenosylmethioninamine from S-adenosyl-L-methionine
Step 1 of 1: adenosylmethionine decarboxylase (EC 4.1.1.50). Genes: speD (H3Z74_00770, A0A7H0LJH3)
  S-adenosyl-L-methionine + H(+) = S-adenosyl 3-(methylsulfanyl)propylamine + CO2 [RHEA:15981]

Pathway: S-adenosylmethioninamine biosynthesis (amine and polyamine biosynthesis) in Sphingomonas alpina.
